L-methionine biosynthesis via de novo pathway in Halorhabdus utahensis DSM 12940

Class: Amino-acid biosynthesis. Proteins placed by automatic annotation (unreviewed entries).

Sub-pathway: L-homoserine from L-aspartate
Step 1 of 3: aspartate kinase (EC 2.7.2.4). Genes: Huta_1243 (C7NN19)
  L-aspartate + ATP = 4-phospho-L-aspartate + ADP [RHEA:23776]

Sub-pathway: O-acetyl-L-homoserine from L-homoserine
Step 1 of 1: homoserine O-acetyltransferase (EC 2.3.1.31). Genes: metXA (Huta_2620, C7NPM7)
  L-homoserine + acetyl-CoA = O-acetyl-L-homoserine + CoA [RHEA:13701]

Not placed at a step:
Other members. Genes: Huta_0812 (C7NUA0)
